Pathway: C5-Branched dibasic acid metabolism - Lysinibacillus agricola
KEGG pathway lagr00660
Organism: Lysinibacillus agricola (Prokaryotes > Bacteria > Bacilli > Lysinibacillus)
Derived from the reference map by orthology, which does not show that the pathway is active here.
Class: Metabolism > Carbohydrate metabolism

[Isoleucine biosynthesis, pyruvate => 2-oxobutanoate (module M00535, partly present)]
(1) Pyruvate => (R)-2-Methylmalate. Reaction R07399. No gene is listed for this step.
(2) (R)-2-Methylmalate <=> 2-Methylmaleate. (R)-2-Methylmalate <=> 2-Methylmaleate + H2O (R03896, EC 4.2.1.35). Catalysed by 3-isopropylmalate/(R)-2-methylmalate dehydratase large subunit: leuC (FJQ98_17030); 3-isopropylmalate/(R)-2-methylmalate dehydratase small subunit: leuD (FJQ98_17025).
(3) 2-Methylmaleate <=> D-erythro-3-Methylmalate. 2-Methylmaleate + H2O <=> D-erythro-3-Methylmalate (R03898, EC 4.2.1.35). Catalysed by 3-isopropylmalate/(R)-2-methylmalate dehydratase large subunit: leuC; 3-isopropylmalate/(R)-2-methylmalate dehydratase small subunit: leuD.
(4) D-erythro-3-Methylmalate <=> 2-Oxobutanoate. 2-Oxobutanoate + CO2 + NADH + H+ <=> D-erythro-3-Methylmalate + NAD+ (R00994, EC 1.1.1.85). Catalysed by 3-isopropylmalate dehydrogenase: leuB (FJQ98_17035).

[Further reactions]
- Pyruvate => (S)-2-Acetolactate. (S)-2-Acetolactate + CO2 <=> 2 Pyruvate (R00226, EC 2.2.1.6). Catalysed by acetolactate synthase I/II/III large subunit: FJQ98_13550, FJQ98_15180, ilvB (FJQ98_17055); acetolactate synthase I/III small subunit: ilvN (FJQ98_17050).
- Itaconate <=> Itaconyl-CoA. ATP + Itaconate + CoA <=> ADP + Orthophosphate + Itaconyl-CoA (R02404, EC 6.2.1.5). Catalysed by succinyl-CoA synthetase alpha subunit: sucD (FJQ98_06040); succinyl-CoA synthetase beta subunit: sucC (FJQ98_06035).
